Organism: Eudyptes sclateri. Proteins placed by automatic annotation (unreviewed entries).

Member: aldose 1-epimerase (EC 5.1.3.3). Genes: GALM (FQV14_0008776, A0A8J4JWV7)
  alpha-D-glucose = beta-D-glucose [RHEA:10264]
  alpha-D-galactose = beta-D-galactose [RHEA:28675]
Member: hexokinase (EC 2.7.1.1); glucokinase (EC 2.7.1.2). Genes: HK1_1 (FQV14_0002836, A0A8J4JR28), HK2 (FQV14_0010903, A0A8J4N698), HK1_0 (FQV14_0002835, A0A8J4NDT1)
  D-glucose + ATP = D-glucose 6-phosphate + ADP + H(+) [RHEA:17825]
  a D-hexose + ATP = a D-hexose 6-phosphate + ADP + H(+) [RHEA:22740]
  D-fructose + ATP = D-fructose 6-phosphate + ADP + H(+) [RHEA:16125]
Member: hexokinase (EC 2.7.1.1); glucokinase (EC 2.7.1.2). Genes: GCK (FQV14_0002771, A0A8J4J813), Hk3 (FQV14_0004481, A0A8J4JHH3)
  D-glucose + ATP = D-glucose 6-phosphate + ADP + H(+) [RHEA:17825]
  a D-hexose + ATP = a D-hexose 6-phosphate + ADP + H(+) [RHEA:22740]
  D-fructose + ATP = D-fructose 6-phosphate + ADP + H(+) [RHEA:16125]
  D-mannose + ATP = D-mannose 6-phosphate + ADP + H(+) [RHEA:11028]

Pathway: hexose metabolism (carbohydrate metabolism) in Eudyptes sclateri.
